Transferases: transferring aldehyde or ketonic groups (EC 2.2) in the metabolic network rhea_VIBCH of Vibrio cholerae serotype O1 (strain ATCC 39315 / El Tor Inaba N16961)

- 2-succinyl-5-enolpyruvyl-6-hydroxy-3-cyclohexene-1-carboxylic-acid synthase: 2-oxoglutarate + H(+) + isochorismate <=> CO2 + 5-enolpyruvoyl-6-hydroxy-2-succinyl-cyclohex-3-ene-1-carboxylate [generic compartment 1]. Genes: VC_1975. EC 2.2.1.9
- transaldolase: beta-D-fructose 6-phosphate + D-erythrose 4-phosphate <=> D-glyceraldehyde 3-phosphate + D-sedoheptulose 7-phosphate [generic compartment 1]. Genes: VC_A0623. EC 2.2.1.2
- transketolase: aldehydo-D-ribose 5-phosphate + D-xylulose 5-phosphate <=> D-glyceraldehyde 3-phosphate + D-sedoheptulose 7-phosphate [generic compartment 1]. Genes: VC_0473 or VC_A0624. EC 2.2.1.1
- 1-deoxy-D-xylulose-5-phosphate synthase: D-glyceraldehyde 3-phosphate + H(+) + pyruvate <=> CO2 + 1-deoxy-D-xylulose 5-phosphate [generic compartment 1]. Genes: VC_0889. EC 2.2.1.7
